Cysteine Metabolism in Porphyrobacter colymbi JCM 18338
Subsystem of EMBL GEMs Porphyrobacter colymbi JCM 18338, a genome-scale metabolic model of Porphyrobacter colymbi JCM 18338. It holds 13 reactions and 22 genes.
The model file names no subsystems; reactions are grouped by the subsystem or pathway that their identifiers have in BiGG, VMH, KEGG or MetaCyc, so a group may be only a fragment of its pathway.

1. Alanyl aminopeptidase (cys-gly), EC 3.4.13.18
   Cys-Gly + H2O -> L-Cysteine + Glycine  (cytosol)
   Genes: WP_086734045.1 or WP_086734255.1 or WP_086736257.1 or WP_086737197.1

2. Cysteine synthase  Thiosulfate, EC 2.5.1.47, 2.5.1.49, 4.2.99.8
   O-Acetyl-L-serine + Reduced thioredoxin + Thiosulfate <-> Acetate + L-Cysteine + H+ + Sulfite + Oxidized thioredoxin  (cytosol)
   Genes: WP_086735356.1

3. Cysteine Desulfhydrase, EC 4.4.1.8
   L-Cysteine + H2O -> Hydrogen sulfide + Ammonium + Pyruvate  (cytosol)
   Genes: WP_086733554.1 or WP_086734142.1

4. Cysteine synthase, EC 2.5.1.65
   O-Acetyl-L-serine + Hydrogen sulfide -> Acetate + L-Cysteine + H+  (cytosol)
   Genes: WP_086734072.1 or WP_086735356.1

5. Cysteine desulfurase
   L-Cysteine -> L-Alanine + Sulfur  (cytosol)
   Genes: WP_086734255.1

6. Cysteine synthase, EC 2.5.1.47, 2.5.1.65
   O-Acetyl-L-serine + Hydrogen sulfide -> Acetate + L-Cysteine  (cytosol)
   Genes: WP_086735356.1

7. Sulfate adenyltransferase, EC 2.7.7.4
   ATP + GTP + H2O + Sulfate -> Adenosine 5'-phosphosulfate + GDP + Phosphate + Diphosphate  (cytosol)
   Genes: WP_017665147.1 or (WP_086737364.1 and WP_086738167.1) or (WP_086738167.1 and WP_086738169.1)

8. Adenylyl-sulfate kinase, EC 2.7.1.25
   Adenosine 5'-phosphosulfate + ATP -> ADP + H+ + 3'-Phosphoadenylyl sulfate  (cytosol)
   Genes: WP_086738185.1

9. Phosphoadenylyl-sulfate reductase (thioredoxin), EC 1.8.4.8
   3'-Phosphoadenylyl sulfate + Reduced thioredoxin -> 2 H+ + Adenosine 3',5'-bisphosphate + Sulfite + Oxidized thioredoxin  (cytosol)
   Genes: WP_086734127.1 or WP_086735684.1

10. 3',5'-bisphosphate nucleotidase, EC 3.1.3.7
   H2O + Adenosine 3',5'-bisphosphate -> AMP + Phosphate  (cytosol)
   Genes: WP_086736924.1 or WP_086737514.1 or WP_086738171.1

11. Phosphoadenylyl-sulfate reductase (glutaredoxin), EC 1.8.4.8
   Glutaredoxin (reduced) + 3'-Phosphoadenylyl sulfate -> Glutaredoxin (oxidized) + 2 H+ + Adenosine 3',5'-bisphosphate + Sulfite  (cytosol)
   Genes: WP_058193717.1 or WP_086736542.1

12. Serine O-acetyltransferase, EC 2.3.1.30
   Acetyl-CoA + L-Serine <-> O-Acetyl-L-serine + Coenzyme A  (cytosol)
   Genes: WP_086737913.1

13. O-acetyl-L-serine sulfhydrylase, EC 2.5.1.47
   O-Acetyl-L-serine + Thiosulfate -> Acetate + S-Sulfo-L-cysteine  (cytosol)
   Genes: WP_086735356.1 or WP_086739979.1

Genes: WP_086738185.1, WP_086735356.1, WP_086734045.1, WP_086734255.1, WP_086736257.1, WP_086737197.1, WP_086736924.1, WP_086737514.1, WP_086738171.1, WP_086733554.1, WP_086734142.1, WP_086734072.1, WP_086734127.1, WP_086735684.1, WP_058193717.1, WP_086736542.1, WP_017665147.1, WP_086737364.1, WP_086738167.1, WP_086738169.1, WP_086737913.1, WP_086739979.1